Solute transport > carrier-mediated transport > CPA superfamily > CPA-1 family > proton:cation antiporter (NHX)
Sequoiadendron giganteum, MapMan bin assignment (PLAZA 5.0)

Identifier: 24.2.8.1.1
Parent bin: Solute transport > carrier-mediated transport > CPA superfamily > CPA-1 family

Genes assigned to this bin (3):
- SEGI_34204
- SEGI_06670
- SEGI_11451
